# Arnt
Organism: Rattus norvegicus (translated from human by orthology)
Evidence: text mining, prediction, high-throughput screens or automatic expansion of pathway diagrams; not curated as such by hand
Identifier: F1LMF9

Text-mined or predicted regulation:
1. Arnt induces transcription of Arnt [ExTRI; PMID 11238907, 19833882, 22387692]
2. Sp1 (Transcription factor Sp1) induces transcription of Arnt [ARACNe-GTEx, ExTRI, FANTOM4, DoRothEA confidence D; PMID 14529614, 9733792]
3. A6J8B4 represses transcription of Arnt [GEREDB; PMID 16954219]
4. A6KPY2 induces transcription of Arnt [ExTRI; PMID 9271372]
5. Ahrr (Aryl hydrocarbon receptor repressor) represses transcription of Arnt [GEREDB; PMID 19251700]
6. Dbp (D site-binding protein) induces transcription of Arnt [ExTRI; PMID 23567972]
7. Fos (Protein c-Fos) regulates transcription of Arnt [FANTOM4, PAZAR, DoRothEA confidence A; PMID 9733792]
8. Jun (Transcription factor Jun) regulates transcription of Arnt [FANTOM4, DoRothEA confidence D; PMID 9733792]
9. Myod1 induces transcription of Arnt [GEREDB; PMID 9733792]
10. Nfil3 (Nuclear factor interleukin-3-regulated protein) induces transcription of Arnt [ExTRI; PMID 23567972]
11. Sp3 regulates transcription of Arnt [ARACNe-GTEx, FANTOM4, DoRothEA confidence D; PMID 9733792]
12. Transcription factors without a cited paper, each regulates transcription of Arnt: A0A8I5ZMQ8, Ets1, Gata3, Hnf4a, Spi1, Tfap2c [PAZAR, DoRothEA confidence D]; Cebpb [ENCODE-proximal]; Foxa1 [HOCOMOCO, PAZAR, DoRothEA confidence C]